AMP biosynthesis via salvage pathway in Faecalitalea cylindroides

Class: Purine metabolism. Proteins placed by automatic annotation (unreviewed entries).

Sub-pathway: AMP from ADP
Step 1 of 1: adenylate kinase (EC 2.7.4.3). Genes: adk (B5F14_05430, A0A1Y4LWJ9)
  AMP + ATP = 2 ADP [RHEA:12973]

Sub-pathway: AMP from adenine
Step 1 of 1: adenine phosphoribosyltransferase (EC 2.4.2.7). Genes: apt (B5F14_06965, A0A1Y3VPF1)
  AMP + diphosphate = 5-phospho-alpha-D-ribose 1-diphosphate + adenine [RHEA:16609]
